MapMan bin: Protein biosynthesis > aminoacyl-tRNA synthetase activities > threonine-tRNA ligase
Species: Hordeum vulgare
Database: MapMan bin assignment (PLAZA 5.0)
Identifier: 17.2.19
Parent bin: Protein biosynthesis > aminoacyl-tRNA synthetase activities

Genes assigned to this bin (3):
- Horvu_MOREX_1H01G366000
- Horvu_MOREX_3H01G071600
- Horvu_MOREX_6H01G434100
